Organism: Halomonas elongata DSM 2581. Proteins placed by automatic annotation (unreviewed entries).

Sub-pathway: (S)-malate from isocitrate
Step 2 of 2: malate synthase (EC 2.3.3.9). Genes: glcB (HELO_4288, E1VBL5)
  glyoxylate + acetyl-CoA + H2O = (S)-malate + CoA + H(+) [RHEA:18181]

Pathway: glyoxylate cycle (carbohydrate metabolism) in Halomonas elongata DSM 2581.
